Galactose metabolism in Streptomyces benahoarensis

Class: Carbohydrate metabolism. Proteins placed by automatic annotation (unreviewed entries).

Member: galactokinase (EC 2.7.1.6). Genes: galK (FNZ23_18235, A0A553Z891)
  alpha-D-galactose + ATP = alpha-D-galactose 1-phosphate + ADP + H(+) [RHEA:13553]
Member: UDP-glucose--hexose-1-phosphate uridylyltransferase (EC 2.7.7.12). Genes: galT (FNZ23_18245, A0A553Z8C6)
  alpha-D-galactose 1-phosphate + UDP-alpha-D-glucose = alpha-D-glucose 1-phosphate + UDP-alpha-D-galactose [RHEA:13989]
Member: UDP-glucose 4-epimerase (EC 5.1.3.2). Genes: galE (FNZ23_18240, A0A553Z890), galE (FNZ23_14185, A0A553ZFS6)
  UDP-alpha-D-glucose = UDP-alpha-D-galactose [RHEA:22168]
